MapMan bin: Cellular respiration > glycolysis > cytosolic glycolysis > phosphofructokinase activities > pyrophosphate-dependent phosphofructokinase
Species: Miscanthus sinensis
Database: MapMan bin assignment (PLAZA 5.0)
Identifier: 2.1.1.1.2
Parent bin: Cellular respiration > glycolysis > cytosolic glycolysis > phosphofructokinase activities

Genes assigned to this bin (11):
- Misin08G278500
- Misin18G110100
- Misin19G122000
- Misin08G261400
- Misin13G083500
- Misin03G134400
- Misin18G130600
- Misin07G466300
- Misin04G155800
- Misin07G329500
- Misin19G137500
